Pathway: O-Antigen nucleotide sugar biosynthesis - Alteromonas mediterranea U8
KEGG pathway amao00541
Organism: Alteromonas mediterranea U8 (Prokaryotes > Bacteria > other Gammaproteobacteria > Alteromonas)
Projected from a reference pathway through KEGG orthologs, so not all of it need apply to this organism.
Class: Metabolism > Glycan biosynthesis and metabolism

The O-antigen is a repetitive glycan polymer with a repeat unit of two to six sugar residues, and comprises the outermost and immunogenic domain of the lipopolysaccharide (map00540). Most of the sugar residues are derived from nucleotide sugars and the genes for their biosynthesis seem to be well conserved among Gram-negative bacterial species. They include UDP-sugars synthesized from Glc-1P via UDP-Glc or from GlcNAc-1P via UDP-GlcNAc, GDP-sugars synthesized from Fru-6P via GDP-Man, and dTDP-sugars and CDP-sugars synthesized from Glc-1P via dTDP-Glc and CDP-Glc, respectively. CMP-sugars are also synthesized from UDP-GlcNAc. The O-antigen nucleotide sugar biosynthesis genes often form gene clusters with glycosyltransferase genes and other processing genes such as for translocation and polymerization.

[CMP-KDO biosynthesis, ribulose-5P => CMP-KDO (module M00063, complete in this genome)]
Step 1: D-Ribulose 5-phosphate <=> D-Arabinose 5-phosphate. D-Arabinose 5-phosphate <=> D-Ribulose 5-phosphate (R01530, EC 5.3.1.13). Catalysed by arabinose-5-phosphate isomerase: I634_04190.
Step 2: D-Arabinose 5-phosphate => 3-Deoxy-D-manno-octulosonate 8-phosphate. 3-Deoxy-D-manno-octulosonate 8-phosphate + Orthophosphate <=> Phosphoenolpyruvate + D-Arabinose 5-phosphate + H2O (R03254, EC 2.5.1.55). Catalysed by 2-dehydro-3-deoxyphosphooctonate aldolase (KDO 8-P synthase): I634_07385.
Step 3: 3-Deoxy-D-manno-octulosonate 8-phosphate => 3-Deoxy-D-manno-octulosonate. 3-Deoxy-D-manno-octulosonate 8-phosphate + H2O <=> 3-Deoxy-D-manno-octulosonate + Orthophosphate (R03350, EC 3.1.3.45). Catalysed by 3-deoxy-D-manno-octulosonate 8-phosphate phosphatase (KDO 8-P phosphatase): I634_04185.
Step 4: 3-Deoxy-D-manno-octulosonate => CMP-3-deoxy-D-manno-octulosonate. CTP + 3-Deoxy-D-manno-octulosonate <=> Diphosphate + CMP-3-deoxy-D-manno-octulosonate (R03351, EC 2.7.7.38). Catalysed by 3-deoxy-manno-octulosonate cytidylyltransferase (CMP-KDO synthetase): I634_09510.

[dTDP-L-Rha biosynthesis, Glc-1P => dTDP-L-Rha (module M00793, complete in this genome)]
Step 1: D-Glucose 1-phosphate => dTDP-glucose. dTTP + D-Glucose 1-phosphate <=> Diphosphate + dTDP-glucose (R02328, EC 2.7.7.24). Catalysed by glucose-1-phosphate thymidylyltransferase: I634_16925.
Step 2: dTDP-glucose => dTDP-4-oxo-6-deoxy-D-glucose. dTDP-glucose <=> dTDP-4-oxo-6-deoxy-D-glucose + H2O (R06513, EC 4.2.1.46). Catalysed by dTDP-glucose 4,6-dehydratase: I634_16910.
Step 3: dTDP-4-oxo-6-deoxy-D-glucose <=> dTDP-4-dehydro-beta-L-rhamnose (R06514, EC 5.1.3.13). Catalysed by dTDP-4-dehydrorhamnose 3,5-epimerase: I634_16920.
Step 4: dTDP-4-dehydro-beta-L-rhamnose => dTDP-L-rhamnose. dTDP-L-rhamnose + NADP+ <=> dTDP-4-dehydro-beta-L-rhamnose + NADPH + H+ (R02777, EC 1.1.1.133). Catalysed by dTDP-4-dehydrorhamnose reductase: I634_16915.

[ADP-LDmanHep biosynthesis, sedoheptulose-7P => ADP-LDmanHep (module M00064, partly present)]
Step 1: Sedoheptulose 7-phosphate <=> D-glycero-beta-D-manno-Heptose 7-phosphate (R05645, EC 5.3.1.28). Catalysed by D-sedoheptulose 7-phosphate isomerase: I634_15110.
Step 2: D-glycero-beta-D-manno-Heptose 7-phosphate => D-glycero-beta-D-manno-Heptose 1,7-bisphosphate. ATP + D-glycero-beta-D-manno-Heptose 7-phosphate <=> ADP + D-glycero-beta-D-manno-Heptose 1,7-bisphosphate (R05646, EC 2.7.1.167). Catalysed by D-beta-D-heptose 7-phosphate kinase / D-beta-D-heptose 1-phosphate adenosyltransferase: I634_13640.
Step 3: D-glycero-beta-D-manno-Heptose 1,7-bisphosphate => D-glycero-beta-D-manno-Heptose 1-phosphate. Reaction R05647. No gene is listed for this step.
Step 4: D-glycero-beta-D-manno-Heptose 1-phosphate => ADP-D-glycero-beta-D-manno-heptose. ATP + D-glycero-beta-D-manno-Heptose 1-phosphate <=> Diphosphate + ADP-D-glycero-beta-D-manno-heptose (R05644, EC 2.7.7.70). Catalysed by D-beta-D-heptose 7-phosphate kinase / D-beta-D-heptose 1-phosphate adenosyltransferase: I634_13640.
Step 5: ADP-D-glycero-beta-D-manno-heptose => ADP-L-glycero-beta-D-manno-heptose. Reaction R05176. No gene is listed for this step.

[Further reactions]
UDP-N-acetyl-alpha-D-glucosamine => UDP-2-acetamido-2,6-dideoxy-beta-L-arabino-hexos-4-ulose. UDP-N-acetyl-alpha-D-glucosamine <=> UDP-2-acetamido-2,6-dideoxy-beta-L-arabino-hexos-4-ulose + H2O (R09697, EC 4.2.1.115). Catalysed by UDP-N-acetylglucosamine 4,6-dehydratase: I634_05345.
UDP-glucose => UDP-glucuronate. UDP-glucose + H2O + 2 NAD+ <=> UDP-glucuronate + 2 NADH + 2 H+ (R00286, EC 1.1.1.22). Catalysed by UDPglucose 6-dehydrogenase: I634_16900.
Pseudaminic acid => CMP-pseudaminic acid. Pseudaminic acid + CTP <=> CMP-pseudaminic acid + Diphosphate (R09843, EC 2.7.7.81). Catalysed by pseudaminic acid cytidylyltransferase: I634_05335.
Sedoheptulose 7-phosphate <=> D-glycero-alpha-D-manno-Heptose 7-phosphate (R09769, EC 5.3.1.28). Catalysed by D-sedoheptulose 7-phosphate isomerase: I634_15110.
D-Mannose 1-phosphate <=> GDP-mannose. GTP + D-Mannose 1-phosphate <=> Diphosphate + GDP-mannose (R00885, EC 2.7.7.13). Catalysed by mannose-1-phosphate guanylyltransferase: I634_14350; mannose-1-phosphate guanylyltransferase / mannose-6-phosphate isomerase: I634_16895.
D-Glucose 1-phosphate <=> UDP-glucose. UTP + D-Glucose 1-phosphate <=> Diphosphate + UDP-glucose (R00289, EC 2.7.7.9). Catalysed by UTP--glucose-1-phosphate uridylyltransferase: I634_04880.
N-Acetyl-alpha-D-glucosamine 1-phosphate => UDP-N-acetyl-alpha-D-glucosamine. UTP + N-Acetyl-alpha-D-glucosamine 1-phosphate <=> Diphosphate + UDP-N-acetyl-alpha-D-glucosamine (R00416, EC 2.7.7.23). Catalysed by bifunctional UDP-N-acetylglucosamine pyrophosphorylase / glucosamine-1-phosphate N-acetyltransferase: I634_18285.

[Compounds on the reference map, across all species]
UDP-glucose; UDP-N-acetyl-alpha-D-glucosamine; UDP-alpha-D-galactose; D-Fructose 6-phosphate; GDP-mannose; D-Glucose 1-phosphate; CMP-N-acetylneuraminate; UDP-glucuronate; UDP-N-acetyl-D-galactosamine; N-Acetylneuraminate; D-Mannose 6-phosphate; GDP-L-fucose; CDP-glucose; UDP-D-galacturonate; D-Mannose 1-phosphate; N-Acetyl-D-mannosamine; dTDP-4-dehydro-beta-L-rhamnose; dTDP-glucose; UDP-N-acetyl-D-mannosamine; CDP-4-dehydro-6-deoxy-D-glucose; GDP-4-dehydro-6-deoxy-D-mannose; CDP-abequose; UDP-L-iduronate; GDP-6-deoxy-D-talose; GDP-6-deoxy-D-mannose; dTDP-6-deoxy-beta-L-talose; dTDP-L-rhamnose; CDP-3,6-dideoxy-D-glucose; CDP-3,6-dideoxy-D-mannose; UDP-alpha-D-galactofuranose; dTDP-4-amino-4,6-dideoxy-D-glucose; CDP-4-dehydro-3,6-dideoxy-D-glucose; dTDP-4-amino-4,6-dideoxy-D-galactose; N-Acetyl-alpha-D-glucosamine 1-phosphate; UDP-N-acetyl-2-amino-2-deoxy-D-glucuronate; UDP-2-acetamido-4-dehydro-2,6-dideoxyglucose; UDP-2-acetamido-4-amino-2,4,6-trideoxy-alpha-D-glucose; dTDP-4-acetamido-4,6-dideoxy-D-glucose; UDP-N-acetyl-D-mannosaminouronate; dTDP-D-fucose; dTDP-4-oxo-6-deoxy-D-glucose; dTDP-3-oxo-6-deoxy-D-glucose; dTDP-3-amino-3,6-dideoxy-D-glucose; UDP-N-acetyl-D-galactosaminuronic acid; CDP-4-dehydro-3,6-dideoxy-D-glucose epimer; CDP-ascarylose; UDP-2,3-diacetamido-2,3-dideoxy-alpha-D-glucuronate; UDP-2,3-diacetamido-2,3-dideoxy-alpha-D-mannuronate; UDP-2-acetamido-2,6-dideoxy-beta-L-arabino-hexos-4-ulose; dTDP-3-amino-3,6-dideoxy-alpha-D-galactopyranose; dTDP-3-dehydro-6-deoxy-alpha-D-galactopyranose; UDP-4-amino-4,6-dideoxy-N-acetyl-beta-L-altrosamine; UDP-2,4-bis(acetamido)-2,4,6-trideoxy-beta-L-altropyranose; 2,4-Bis(acetamido)-2,4,6-trideoxy-beta-L-altropyranose; Pseudaminic acid; CMP-pseudaminic acid; dTDP-3-acetamido-3,6-dideoxy-alpha-D-galactopyranose; UDP-2-acetamido-3-amino-2,3-dideoxy-alpha-D-glucuronate; UDP-2-acetamido-2-deoxy-alpha-D-ribo-hex-3-uluronate; dTDP-4-acetamido-4,6-dideoxy-alpha-D-galactose; GDP-4-dehydro-3,6-dideoxy-alpha-D-mannose; GDP-beta-L-colitose; GDP-4-amino-4,6-dideoxy-alpha-D-mannose; GDP-4-acetamido-4,6-dideoxy-alpha-D-mannose; dTDP-alpha-D-fucofuranose; UDP-2-acetamido-2,6-dideoxy-beta-L-talose; UDP-2-acetamido-2,6-dideoxy-beta-L-lyxo-4-hexulose; UDP-N-acetyl-beta-L-fucosamine; UDP-2-acetamido-2-deoxy-alpha-D-galacturonamide; UDP-2,3-dideoxy-2-acetamido-3-acetamidino-alpha-D-mannuronic acid; UDP-2-acetamido-4-(D-alanylamino)-2,4,6-trideoxy-alpha-D-glucopyranose; UDP-2-acetamido-4-(D-alanylamino)-2,4,6-trideoxy-alpha-D-mannopyranose; 2-Acetamido-4-(D-alanylamino)-2,4,6-trideoxy-D-mannopyranose; 5-N-Acetyl-7-N-(D-alanyl)-legionaminic acid; CMP-5-N-acetyl-7-N-(D-alanyl)-legionaminic acid; UDP-2,4-diacetamido-2,4,6-trideoxy-beta-L-idose; UDP-2,4-diacetamido-2,4,6-trideoxy-beta-L-gulose; 2,4-Diacetamido-2,4,6-trideoxy-beta-L-gulose; 5,7-Diacetamido-3,5,7,9-tetradeoxy-L-glycero-D-galacto-non-2-ulosonic acid; CMP-5,7-diacetamido-3,5,7,9-tetradeoxy-L-glycero-D-galacto-non-2-ulosonic acid; dTDP-3-acetamido-3,6-dideoxy-alpha-D-glucose; UDP-2-acetamido-2,6-dideoxy-beta-L-mannose; UDP-2-acetamido-2,6-dideoxy-beta-L-glucose; UDP-2-acetamido-2,6-dideoxy-alpha-D-galactose; UDP-2-acetamido-2,6-dideoxy-alpha-D-glucose; UDP-2,6-dideoxy-2-acetamidino-beta-L-galactose; UDP-4-amino-4,6-dideoxy-N-acetyl-beta-L-idosamine; GDP-N-formyl-alpha-D-perosamine; UDP-2-acetamido-4-amino-2,4,6-trideoxy-D-galactose; UDP-2-acetamido-2-deoxy-L-altruronic acid

[Modules complete in this genome]
CMP-KDO biosynthesis, ribulose-5P => CMP-KDO (M00063)
dTDP-L-Rha biosynthesis, Glc-1P => dTDP-L-Rha (M00793)

[Related pathways]
Amino sugar and nucleotide sugar metabolism
